Pathway: Sulfur relay system - Nomascus leucogenys (northern white-cheeked gibbon)
KEGG pathway nle04122
Organism: Nomascus leucogenys (northern white-cheeked gibbon) (Eukaryotes > Animals > Mammals > Primates)
Genes are placed on KEGG's reference pathway by orthology. The organism may not use every step.
Class: Genetic Information Processing > Folding, sorting and degradation

Ubiquitin and ubiquitin-like proteins (Ubls) are signalling messengers that control many cellular functions, such as cell proliferation, apoptosis, and DNA repair. It is suggested that Ub-protein modification evolved from prokaryotic sulfurtransfer systems. Molybdenum cofactor (Moco) and thiamin are sulfur-containing cofactors whose biosynthesis includes a key sulfur transfer step that uses unique sulfur carrier proteins, MoaD and ThiS. Ubiquitin, MoaD, and ThiS are all structurally related proteins whose C-termini are activated through adenylation by homologous E1-like enzymes. s2T biosynthesis may share similar chemistry with Moco and thiamin synthesis. In Saccharomyces cerevisiae, Urm1 and Uba4 function as part of a ubl protein conjugation system, though they have sequence homology to bacterial sulfur-transfer enzymes and the ability to function in sulfur transfer.

Interactions and regulation (reference wiring, genes placed by orthology)
- Key: -> activation, -| inhibition, => induced expression, =| repressed expression, --- binding, -+- dissociation, ..> indirect effect, -/- lost interaction, ... state change.
- NFS1 -> MPST/TST
- MPST/TST -> MOCS3
- CTU1 -> CTU2/100597313 [CTU2]
- NFS1 -> MOCS3
- URM1 -> MOCS3
- MOCS2 --- MOCS3

Genes
- MPST (100595159): 3-mercaptopyruvate sulfurtransferase isoform X1 [K01011; EC 2.8.1.1, 2.8.1.2]
- TST (100596182): thiosulfate sulfurtransferase [K01011; EC 2.8.1.1, 2.8.1.2]
- MOCS2 (100588997): molybdopterin synthase catalytic subunit [K03635; EC 2.8.1.12]
- NFS1 (100584535): cysteine desulfurase, mitochondrial isoform X1 [K04487; EC 2.8.1.7]
- MOCS3 (100598927): adenylyltransferase and sulfurtransferase MOCS3 [K11996; EC 2.7.7.80, 2.8.1.11]
- URM1 (100593209): ubiquitin-related modifier 1 isoform X2 [K12161]
- CTU1 (100594131): cytoplasmic tRNA 2-thiolation protein 1 [K14168; EC 2.7.7.-]
- 100597313: cytoplasmic tRNA 2-thiolation protein 2 isoform X1 [K14169]
- CTU2 (115836955): LOW QUALITY PROTEIN: cytoplasmic tRNA 2-thiolation protein 2 [K14169]
